Pathway: Monobactam biosynthesis - Hymenobacter canadensis
KEGG pathway hcw00261
Organism: Hymenobacter canadensis (Prokaryotes > Bacteria > Bacteroidota > Hymenobacter)
The steps and any description are KEGG's general ones. This genome's genes are matched to them by orthology.
Class: Metabolism > Biosynthesis of other secondary metabolites

Monobactams are beta-lactam antibiotics containing a monocyclic beta-lactam nucleus, which is structurally different from penicillin and cephalosporin core structures with another fused ring. This diagram shows biosynthesis of nocardicin A, a naturally occurring monobactam, via the pentapeptide formed by condensation of L-4-hydroxyphenylglycine (L-pHPG), L-arginine and L-serine. Other naturally occurring monobactams are also shown but the biosynthetic pathway is not yet fully characterized. Sulfazecin and other 3-aminomonobactamic acid derivatives are derived from serine or threonine, and tabtoxinine-beta-lactam is a phytotoxin. Aztreonam, a synthetic monobactam originally isolated as SQ 26,180 from Chromobacterium violaceum, is the first clinically used monobactam.

Reactions
- L-Aspartate => 4-Phospho-L-aspartate. ATP + L-Aspartate <=> ADP + 4-Phospho-L-aspartate (R00480, EC 2.7.2.4). Catalysed by aspartate kinase: O3303_02200, O3303_04235; bifunctional aspartokinase / homoserine dehydrogenase 1: thrA (O3303_14675).
- Sulfate => Adenylyl sulfate. ATP + Sulfate <=> Diphosphate + Adenylyl sulfate (R00529, EC 2.7.7.4). Catalysed by sulfate adenylyltransferase subunit 1: O3303_08120; sulfate adenylyltransferase subunit 2: O3303_08115.
- Pyruvate + L-Aspartate 4-semialdehyde => (2S,4S)-4-Hydroxy-2,3,4,5-tetrahydrodipicolinate. L-Aspartate 4-semialdehyde + Pyruvate <=> (2S,4S)-4-Hydroxy-2,3,4,5-tetrahydrodipicolinate + H2O (R10147, EC 4.3.3.7). Catalysed by 4-hydroxy-tetrahydrodipicolinate synthase: dapA (O3303_04660).
- (2S,4S)-4-Hydroxy-2,3,4,5-tetrahydrodipicolinate => 2,3,4,5-Tetrahydrodipicolinate. 2,3,4,5-Tetrahydrodipicolinate + NAD+ + H2O <=> (2S,4S)-4-Hydroxy-2,3,4,5-tetrahydrodipicolinate + NADH + H+ (R04198, EC 1.17.1.8). Catalysed by 4-hydroxy-tetrahydrodipicolinate reductase: dapB (O3303_09800).
- (2S,4S)-4-Hydroxy-2,3,4,5-tetrahydrodipicolinate => 2,3,4,5-Tetrahydrodipicolinate. 2,3,4,5-Tetrahydrodipicolinate + NADP+ + H2O <=> (2S,4S)-4-Hydroxy-2,3,4,5-tetrahydrodipicolinate + NADPH + H+ (R04199, EC 1.17.1.8). Catalysed by 4-hydroxy-tetrahydrodipicolinate reductase: dapB.

Other genes on the map
- O3303_17720: aspartate-semialdehyde dehydrogenase [K00133; EC 1.2.1.11]
